Tetrahydrofolate interconversion in Listeria booriae

Class: One-carbon metabolism. Proteins placed by automatic annotation (unreviewed entries).

Member: glycine hydroxymethyltransferase (EC 2.1.2.1). Genes: glyA (EP57_13180, A0A099VZ66)
  (6R)-5,10-methylene-5,6,7,8-tetrahydrofolate + glycine + H2O = (6S)-5,6,7,8-tetrahydrofolate + L-serine [RHEA:15481]
Member: formate--tetrahydrofolate ligase (EC 6.3.4.3). Genes: fhs (EP57_08480, A0A099W6H3)
  (6S)-5,6,7,8-tetrahydrofolate + formate + ATP = (6R)-10-formyltetrahydrofolate + ADP + phosphate [RHEA:20221]
Member: methylenetetrahydrofolate dehydrogenase (NADP(+)) (EC 1.5.1.5); methenyltetrahydrofolate cyclohydrolase (EC 3.5.4.9). Genes: folD (EP57_06990, A0A099WBV6)
  (6R)-5,10-methylene-5,6,7,8-tetrahydrofolate + NADP(+) = (6R)-5,10-methenyltetrahydrofolate + NADPH [RHEA:22812]
  (6R)-5,10-methenyltetrahydrofolate + H2O = (6R)-10-formyltetrahydrofolate + H(+) [RHEA:23700]
Other members. Genes: EP57_14185 (A0A099W1N0)
